Oxidoreductases: acting on the CH-NH group of donors (EC 1.5) in the metabolic network rhea_CHICK of Gallus gallus (Chicken)

- methylenetetrahydrofolate dehydrogenase (NAD(+)): NADH + (6R)-5,10-methenyltetrahydrofolate <=> (6R)-5,10-methylene-5,6,7,8-tetrahydrofolate + NAD(+) [generic compartment 1]. Genes: MTHFD2. EC 1.5.1.15
- dihydrofolate reductase: (6S)-5,6,7,8-tetrahydrofolate + NADP(+) <=> NADPH + H(+) + 7,8-dihydrofolate [generic compartment 1]. Genes: DHFR. EC 1.5.1.3
